Organism: Triticum aestivum
Source: PlantRegMap

Genes with the motif in their promoter (622):
EPlTAEG00000000232, EPlTAEG00000001209, EPlTAEG00000001849, EPlTAEG00000001951, EPlTAEG00000001972, EPlTAEG00000002764, EPlTAEG00000003004, EPlTAEG00000003042, EPlTAEG00000003191, EPlTAEG00000003445, EPlTAEG00000003820, EPlTAEG00000003961, EPlTAEG00000004632, EPlTAEG00000005129, EPlTAEG00000005709, EPlTAEG00000005749, EPlTAEG00000006058, EPlTAEG00000006279, EPlTAEG00000006333, EPlTAEG00000006524, EPlTAEG00000006625, EPlTAEG00000007098, EPlTAEG00000007248, EPlTAEG00000007499, EPlTAEG00000007827,
EPlTAEG00000007916, EPlTAEG00000007939, EPlTAEG00000008255, EPlTAEG00000008776, EPlTAEG00000008857, EPlTAEG00000008874, EPlTAEG00000008983, EPlTAEG00000008991, EPlTAEG00000009198, EPlTAEG00000009311, EPlTAEG00000009313, EPlTAEG00000009649, EPlTAEG00000010034, EPlTAEG00000010042, EPlTAEG00000010070, TRAES3BF002300110CFD_g, TRAES3BF007300230CFD_g, TRAES3BF010200010CFD_g, TRAES3BF011700020CFD_g, TRAES3BF021600050CFD_g, TRAES3BF032400130CFD_TG, TRAES3BF032500040CFD_g, TRAES3BF032800050CFD_g, TRAES3BF035000070CFD_g, TRAES3BF035400010CFD_g,
TRAES3BF036500020CFD_g, TRAES3BF036800070CFD_g, TRAES3BF038000010CFD_g, TRAES3BF039600170CFD_g, TRAES3BF047700020CFD_g, TRAES3BF048800050CFD_g, TRAES3BF050200050CFD_g, TRAES3BF050300040CFD_g, TRAES3BF050800350CFD_g, TRAES3BF051700030CFD_g, TRAES3BF053500090CFD_g, TRAES3BF057900180CFD_g, TRAES3BF059600040CFD_g, TRAES3BF061600100CFD_g, TRAES3BF063000020CFD_RG, TRAES3BF063600190CFD_g, TRAES3BF064700010CFD_g, TRAES3BF067800220CFD_g, TRAES3BF073300160CFD_g, TRAES3BF073600120CFD_g, TRAES3BF074400080CFD_g, TRAES3BF075600050CFD_g, TRAES3BF076700020CFD_g, TRAES3BF082500090CFD_g, TRAES3BF082600030CFD_g,
TRAES3BF084900030CFD_g, TRAES3BF086800060CFD_g, TRAES3BF090100010CFD_g, TRAES3BF093000020CFD_g, TRAES3BF093200020CFD_g, TRAES3BF097000020CFD_g, TRAES3BF097300040CFD_g, TRAES3BF098900070CFD_g, TRAES3BF100600020CFD_g, TRAES3BF102700110CFD_g, TRAES3BF113200160CFD_g, TRAES3BF113300070CFD_TG, TRAES3BF139100040CFD_g, TRAES3BF154700120CFD_g, TRAES3BF155600040CFD_TG, TRAES3BF155600070CFD_TG, TRAES3BF156400080CFD_g, TRAES3BF169000100CFD_g, TRAES3BF171700070CFD_g, TRAES3BF174900010CFD_g, TRAES3BF266400060CFD_TG, Traes_1AL_121D2D3FE, Traes_1AL_20886CABD, Traes_1AL_2428A86D0, Traes_1AL_3689A078C,
Traes_1AL_43200AFF0, Traes_1AL_59BBE38D2, Traes_1AL_5BB01542E, Traes_1AL_5E2C30B46, Traes_1AL_7A2072713, Traes_1AL_7EA7390C0, Traes_1AL_90811EA51, Traes_1AL_9B91417F7, Traes_1AL_A090775E5, Traes_1AL_ADC801BEB, Traes_1AL_D39C4F23A, Traes_1AL_E96C0662D, Traes_1AL_ED2F30785, Traes_1AL_EF6194976, Traes_1AL_FBC19432E, Traes_1AS_03D4AAA3E, Traes_1AS_0AADD3540, Traes_1AS_306BB8CFE, Traes_1AS_3610062CB, Traes_1AS_6728BDE9B, Traes_1AS_788343393, Traes_1AS_A3515C561, Traes_1AS_AD1AE3C44, Traes_1AS_C6B7D474D, Traes_1BL_1670DAED9,
Traes_1BL_1998DA310, Traes_1BL_395B80CDB, Traes_1BL_4CAB28F5F, Traes_1BL_546CBC71F, Traes_1BL_55462A32D, Traes_1BL_597B7C42F, Traes_1BL_6C39CF535, Traes_1BL_6FE4EB955, Traes_1BL_71EF97B701, Traes_1BL_763B57D2D, Traes_1BL_8C2AE102F, Traes_1BL_916FC3AD2, Traes_1BL_99E050616, Traes_1BL_B2A4E79C0, Traes_1BL_B5284E91A, Traes_1BL_BED898186, Traes_1BL_C424E1948, Traes_1BL_FCC2E45F5, Traes_1BS_0F910BD45, Traes_1BS_1638411DC, Traes_1BS_59F91C2FE, Traes_1BS_6C40DD844, Traes_1BS_6DFE37F47, Traes_1BS_79E48E0A3, Traes_1BS_AD1AE3C44,
Traes_1BS_B84EA677D, Traes_1BS_BD9F012EB, Traes_1DL_5C1D8768F, Traes_1DL_B8588CF81, Traes_1DL_C774A8BC6, Traes_1DL_C9B152284, Traes_1DL_E2515FCF7, Traes_1DL_FFD05A03A, Traes_1DS_05531CB2E, Traes_1DS_282E7AC60, Traes_1DS_6FC05A255, Traes_1DS_9C041C718, Traes_1DS_AD1AE3C44, Traes_1DS_C146F1E11, Traes_1DS_D2056E7BA, Traes_2AL_2352B91A3, Traes_2AL_33B8B151E, Traes_2AL_59959C979, Traes_2AL_59A3B8458, Traes_2AL_5DC1B4A0F, Traes_2AL_68310BE33, Traes_2AL_75982A711, Traes_2AL_960D5F448, Traes_2AL_9B92F4A33, Traes_2AL_A0584F1A5,
Traes_2AL_E9F6821DC, Traes_2AL_F455CE643, Traes_2AL_F672519C5, Traes_2AL_FDD593ED4, Traes_2AS_2C198FE96, Traes_2AS_5F9FFE3E6, Traes_2AS_6C2F49AE0, Traes_2AS_AD1AE3C44, Traes_2AS_E899EC1A7, Traes_2AS_FF68B7C26, Traes_2BL_0899414CC, Traes_2BL_1541745A0, Traes_2BL_1721D8372, Traes_2BL_1CFDCBDF5, Traes_2BL_21BEB1963, Traes_2BL_22224159C, Traes_2BL_22E278C83, Traes_2BL_255108047, Traes_2BL_270996F92, Traes_2BL_2CAD0AEBE, Traes_2BL_43BE1F24C, Traes_2BL_46B62416A, Traes_2BL_48BC152F9, Traes_2BL_52FC2268D, Traes_2BL_541F1F408,
Traes_2BL_57E9B803B, Traes_2BL_60B4F6818, Traes_2BL_766B1EE98, Traes_2BL_8B3C0DAD9, Traes_2BL_8FB3BFBD7, Traes_2BL_9494BF2F7, Traes_2BL_A48502C34, Traes_2BL_AEEA273E2, Traes_2BL_C75C539FD, Traes_2BL_D07B87959, Traes_2BL_DC7FBCD4E, Traes_2BL_E81C4ED8A, Traes_2BL_EEAB95BC7, Traes_2BL_FE218C93D, Traes_2BS_0B287DC6C, Traes_2BS_1638411DC, Traes_2BS_39D4E2087, Traes_2BS_4AFB3E8EB, Traes_2BS_5B521FD58, Traes_2BS_5F8044FC0, Traes_2BS_7741E5C4C, Traes_2BS_89A99FE45, Traes_2BS_B1D5D5CC6, Traes_2BS_B7D0DDF51, Traes_2BS_C147A862A,
Traes_2BS_C75C539FD, Traes_2BS_C7F2F2040, Traes_2BS_D820A664E, Traes_2BS_E574A08EF, Traes_2BS_E7B6E117A, Traes_2BS_FA76B3993, Traes_2DL_0393046A4, Traes_2DL_11CEF7069, Traes_2DL_173667245, Traes_2DL_1A96F8542, Traes_2DL_1C4313E48, Traes_2DL_4A45A1C82, Traes_2DL_4CE4E7832, Traes_2DL_5FB3E647E, Traes_2DL_641AE035B1, Traes_2DL_6FC1CC85C, Traes_2DL_767FC0902, Traes_2DL_77827AB18, Traes_2DL_81FF586B1, Traes_2DL_8A52AFA08, Traes_2DL_965658B42, Traes_2DL_98DC437D0, Traes_2DL_9E508D739, Traes_2DL_A2CB4069F, Traes_2DL_A72A8C5F9,
Traes_2DL_AB55BB87B, Traes_2DL_AE270CBAA1, Traes_2DL_B5B22419D, Traes_2DL_C2B4A3001, Traes_2DL_C85B35FAE, Traes_2DL_DB5A03CE5, Traes_2DL_DBE8CE8F2, Traes_2DL_DF8651BC4, Traes_2DL_E46C89DD8, Traes_2DL_E54E3DDB0, Traes_2DL_EE975E5E1, Traes_2DS_25B4ADDF4, Traes_2DS_3A0895512, Traes_2DS_4AABBA9E6, Traes_2DS_4AC76FD58, Traes_2DS_91F993B7F, Traes_2DS_942F31845, Traes_2DS_A81BE32EA, Traes_2DS_B44EFB0B5, Traes_2DS_B77283745, Traes_2DS_C43369F21, Traes_2DS_C5E781C6C, Traes_2DS_EB6F9DE99, Traes_2DS_F9C045292, Traes_3AL_3338FDCC7,
Traes_3AL_7BD02D57A, Traes_3AL_832D879A1, Traes_3AL_B4CA7789D, Traes_3AL_BC0444B1D, Traes_3AL_E620599DC, Traes_3AL_ECB22EB54, Traes_3AL_ED430C2B9, Traes_3AS_0C9E82A3C, Traes_3AS_0CE05078D, Traes_3AS_62EE06A5D, Traes_3AS_AE3D5013D, Traes_3AS_E05AA49CB, Traes_3B_0B69F6E8A, Traes_3B_550FA5442, Traes_3B_646F48B4F, Traes_3B_6DFE37F47, Traes_3B_8F3D31460, Traes_3B_9EC2041E2, Traes_3B_B790EFD7C, Traes_3B_BD7814B56, Traes_3B_FEA2E9D16, Traes_3B_FFC6850F9, Traes_3DL_3CBA19DD2, Traes_3DL_4649CC7A8, Traes_3DL_705CE4B79,
Traes_3DL_7DB2979A9, Traes_3DL_801E89185, Traes_3DL_B04ECA285, Traes_3DL_CC1632628, Traes_3DL_CC2076F41, Traes_3DL_E2DF23F0E, Traes_3DS_50A294831, Traes_3DS_6B1CBEDE8, Traes_4AL_2EBB63DBA, Traes_4AL_33AB89DF6, Traes_4AL_429683D72, Traes_4AL_4A9522530, Traes_4AL_4FB641EB3, Traes_4AL_62B0C9C61, Traes_4AL_A7BA1F61B, Traes_4AL_ABD465CB6, Traes_4AL_B7076F544, Traes_4AL_BD1CF1693, Traes_4AL_C75C539FD, Traes_4AL_E0A4EB1F1, Traes_4AL_E6735A786, Traes_4AL_F60AA3AF0, Traes_4AL_F73E5A968, Traes_4AL_F89E86DA9, Traes_4AS_063A9B72A,
Traes_4AS_0C9E82A3C, Traes_4AS_13CE9F8B7, Traes_4AS_19FA06316, Traes_4AS_374D8ACD0, Traes_4AS_3E615308D, Traes_4AS_63D074127, Traes_4AS_9CE0842A8, Traes_4AS_ABA00C290, Traes_4AS_ABE7CBE39, Traes_4AS_D153B15D5, Traes_4BL_1AD28F7C0, Traes_4BL_3DE9066E2, Traes_4BL_404D7F80D, Traes_4BL_5333F89C5, Traes_4BL_5AF52F028, Traes_4BL_63A51AC26, Traes_4BL_67D9A875E, Traes_4BL_7305AF9C1, Traes_4BL_7FE25C6A2, Traes_4BL_8E80123AC, Traes_4BL_A7A3F8512, Traes_4BL_AD73281B3, Traes_4BL_DCA190FF2, Traes_4BL_F7A4FD01C, Traes_4BS_026D29399,
Traes_4BS_067D197F2, Traes_4BS_1482BFF9F, Traes_4BS_1F365B23B, Traes_4BS_572C2C65F, Traes_4BS_60B8B106E, Traes_4BS_6853B2A89, Traes_4BS_714CD8582, Traes_4BS_71F1DD8F1, Traes_4BS_780D6DE66, Traes_4BS_7B7263709, Traes_4BS_844B26C35, Traes_4BS_A3D28FB0E, Traes_4BS_B5419CFA8, Traes_4BS_CAB49F977, Traes_4BS_D989297BB, Traes_4BS_E34C91A22, Traes_4BS_E6A1E95AC, Traes_4BS_E89FF12AB, Traes_4BS_E8A680550, Traes_4BS_EE048CC01, Traes_4BS_F4C11E1C6, Traes_4BS_F5897EA74, Traes_4DL_03064C0FF, Traes_4DL_1A16D63C2, Traes_4DL_3E52FD9F4,
Traes_4DL_5B3B57371, Traes_4DL_6373AED9E, Traes_4DL_7B9AE3CBA, Traes_4DL_86C432E04, Traes_4DL_8A589714B, Traes_4DL_8B7CD793D, Traes_4DL_9DAC1323B, Traes_4DL_A4AC0F930, Traes_4DL_AA95362C0, Traes_4DL_DD4620E07, Traes_4DS_5CA9BAB5B, Traes_4DS_683D45495, Traes_4DS_7BFAC49C2, Traes_4DS_B1A4FC5AD, Traes_4DS_D60EE7360, Traes_4DS_DC3C9DC42, Traes_4DS_DF9AF9650, Traes_4DS_EA656FA48, Traes_4DS_F5C4EA98C, Traes_5AL_1A5B6071E, Traes_5AL_4D9E4196B, Traes_5AL_500FF0B72, Traes_5AL_551B74FA3, Traes_5AL_568E56A57, Traes_5AL_60D577E34,
Traes_5AL_90E2AB6CF, Traes_5AL_99A1516C7, Traes_5AL_9F104EA30, Traes_5AL_AD1AE3C44, Traes_5AL_BE29762BC, Traes_5AL_C1581C6C5, Traes_5AL_EB92F5358, Traes_5AS_023015CE9, Traes_5AS_04CAD6BB2, Traes_5AS_10F3D4D87, Traes_5AS_33D6C65AB, Traes_5AS_6DFE37F47, Traes_5AS_E7F9486B3, Traes_5BL_0D726CF31, Traes_5BL_171EB1A01, Traes_5BL_1A516CAB5, Traes_5BL_292516643, Traes_5BL_2B820864F, Traes_5BL_2C3037F54, Traes_5BL_310D4BA71, Traes_5BL_499979687, Traes_5BL_54EA71BF9, Traes_5BL_57D079E23, Traes_5BL_6617B7367, Traes_5BL_6D2126519,
Traes_5BL_6E77F2A0D, Traes_5BL_7E08F36EE, Traes_5BL_82CCBE623, Traes_5BL_8747D4E40, Traes_5BL_8FB30E4F7, Traes_5BL_92E9B7394, Traes_5BL_94E56D120, Traes_5BL_9E7FFA105, Traes_5BL_C5B6EE8D0, Traes_5BL_C5B6EE8D01, Traes_5BL_D42D76D93, Traes_5BL_D4C452B20, Traes_5BL_DB951F47A, Traes_5BL_E306D3A27, Traes_5BL_E306D3A271, Traes_5BL_E5A68A4A2, Traes_5BL_E80A6CA25, Traes_5BL_EF1BD7E85, Traes_5BL_F0CFD6E05, Traes_5BL_F505BF164, Traes_5BL_FF88511DA, Traes_5BS_22FF0B5DE, Traes_5BS_3ECB68BB5, Traes_5BS_50A50FBC7, Traes_5BS_89E16951F,
Traes_5BS_9ADAD5FCB, Traes_5BS_E477F3E17, Traes_5DL_139569C51, Traes_5DL_172D87806, Traes_5DL_398615728, Traes_5DL_42D1F9311, Traes_5DL_4F154BA28, Traes_5DL_5AFAF94F9, Traes_5DL_5FAD4ED77, Traes_5DL_682FB9F5A, Traes_5DL_84877747B, Traes_5DL_89E151DBD, Traes_5DL_994FBD7D2, Traes_5DL_AAF5CE637, Traes_5DL_CA819E71C, Traes_5DL_CC8A78066, Traes_5DL_D2BCE32A9, Traes_5DL_D2DC625B1, Traes_5DL_DC311D66A, Traes_5DL_DDCEEBCDB, Traes_5DL_E5210D4EC, Traes_5DL_F7C53022D, Traes_5DS_12012F348, Traes_5DS_150347B9A, Traes_5DS_1638411DC,
Traes_5DS_4E6C04824, Traes_5DS_4E6C048241, Traes_5DS_4E6C048242, Traes_5DS_4E6C048243, Traes_5DS_52F4A7A4E, Traes_5DS_5BB2751BD, Traes_5DS_7203420AE, Traes_5DS_774C5DE90, Traes_5DS_A762F36A3, Traes_5DS_E411CD493, Traes_6AL_069854704, Traes_6AL_4445F492E, Traes_6AL_4E7AD74CC, Traes_6AL_568AC5CAB, Traes_6AL_5FC1FDFA8, Traes_6AL_8DA9E7306, Traes_6AL_90B062F76, Traes_6AL_94D0759F5, Traes_6AL_97788AE61, Traes_6AL_A5BC1D4B4, Traes_6AL_AD1AE3C44, Traes_6AL_DB9F17B13, Traes_6AL_F248DBCCB, Traes_6AL_F4B491351, Traes_6AS_4F739DE3F,
Traes_6AS_51A5D4474, Traes_6AS_5AEA068A7, Traes_6AS_76BD81573, Traes_6AS_7C1FD879C, Traes_6AS_7E8810642, Traes_6BL_049B3699A, Traes_6BL_0D4DBDD0C, Traes_6BL_59F6D23A3, Traes_6BL_9B25E6A10, Traes_6BL_A6EBCF668, Traes_6BL_BFE6BE562, Traes_6BL_F7F256B14, Traes_6BL_FBEAD040D, Traes_6BL_FF251902D, Traes_6BS_2F108C5BB, Traes_6BS_388F72032, Traes_6BS_87ABE8689, Traes_6BS_C2195E11C, Traes_6BS_FFACFB6AA1, Traes_6DL_0C25B5260, Traes_6DL_1470C4162, Traes_6DL_1571314A3, Traes_6DL_30407D38C, Traes_6DL_3374D6905, Traes_6DL_342E40B9A,
Traes_6DL_4C8B9B569, Traes_6DL_63F419296, Traes_6DL_75CF882C0, Traes_6DL_763A2ADFB, Traes_6DL_7B2EC9B84, Traes_6DL_8CC003C71, Traes_6DL_BBF78B02F, Traes_6DL_DA90E9E9F, Traes_6DL_DF084B211, Traes_6DL_E00D38C9D, Traes_6DL_F2299F127, Traes_6DL_FD5BBDF0C, Traes_6DL_FD6D63D1A, Traes_6DL_FE3195208, Traes_6DS_118F2235C, Traes_6DS_245D18B2F, Traes_6DS_2ED8299A11, Traes_6DS_4F1013186, Traes_6DS_50D1DE754, Traes_6DS_BA27E8800, Traes_7AL_05785A85F, Traes_7AL_0E9D7C1C8, Traes_7AL_3494CBFFA, Traes_7AL_45488507B, Traes_7AL_5234502D3,
Traes_7AL_82154666C, Traes_7AL_96B58B349, Traes_7AL_9E45828B0, Traes_7AL_AF1AA9D9E, Traes_7AL_C64F17133, Traes_7AS_54EA44F9F, Traes_7AS_D98716736, Traes_7AS_E7DDE00FD, Traes_7AS_F4277987D, Traes_7BL_06C241793, Traes_7BL_246586C7C, Traes_7BL_281FEBFD8, Traes_7BL_37972C53B, Traes_7BL_66478C383, Traes_7BL_7EC0474EE, Traes_7BL_80CFBAFB9, Traes_7BL_96966DD29, Traes_7BL_AEA8574A0, Traes_7BL_BEF3F1FDC, Traes_7BL_C10C7783A, Traes_7BL_C184D0525, Traes_7BL_CC9D25E0D, Traes_7BL_EDF9ECD98, Traes_7BL_F76133C09, Traes_7BS_224FB9A8A,
Traes_7BS_6DFE37F47, Traes_7BS_7B1E4F0E7, Traes_7BS_85CCE9F03, Traes_7BS_A6CB14CED, Traes_7BS_ADBDF64EC, Traes_7BS_BB68C9657, Traes_7BS_C15FB6C86, Traes_7BS_CFE54F8CF, Traes_7BS_E557BF901, Traes_7BS_E9773D20B, Traes_7DL_0C02D38AD, Traes_7DL_211D5CA44, Traes_7DL_2139320A8, Traes_7DL_36C6B4587, Traes_7DL_392C675C7, Traes_7DL_65C8E924A, Traes_7DL_66682FE93, Traes_7DL_6B4FA59C6, Traes_7DL_77827AB18, Traes_7DL_8B9E4EDE0, Traes_7DL_A4DD864CC, Traes_7DL_A7FAB52F7, Traes_7DL_A81DEAED3, Traes_7DL_AF3F7B5B2, Traes_7DL_B96D5F29E,
Traes_7DL_BDAFB57CC, Traes_7DL_BE3A7AD40, Traes_7DL_C1366F921, Traes_7DL_D0318AEC6, Traes_7DL_D6C461258, Traes_7DL_D6C4612581, Traes_7DS_022563CD0, Traes_7DS_15727C232, Traes_7DS_56E7C44DB, Traes_7DS_5A288DEC1, Traes_7DS_5BC7069B8, Traes_7DS_6CFE71151, Traes_7DS_72E5AEB00, Traes_7DS_78A90F47B, Traes_7DS_7B18D90B9, Traes_7DS_805683666, Traes_7DS_8C637FF32, Traes_7DS_91DF90E74, Traes_7DS_B010D4D1E, Traes_7DS_B1FD1C84F, Traes_7DS_DA9E5AB54, Traes_7DS_FC69161DE

Regulon: Traes_4BL_941E7DE4D targets
